Organism: Naematelia encephala. Proteins placed by automatic annotation (unreviewed entries).

Other members. Genes: BCR39DRAFT_530571 (A0A1Y2B6B2)

Pathway: iron-sulfur cluster biosynthesis (cofactor biosynthesis) in Naematelia encephala.
